Organism: Phainopepla nitens. Proteins placed by automatic annotation (unreviewed entries).

Sub-pathway: (S)-3-hydroxy-3-methylglutaryl-CoA from 3-isovaleryl-CoA
Step 1 of 3: isovaleryl-CoA dehydrogenase (EC 1.3.8.4); short-chain acyl-CoA dehydrogenase (EC 1.3.8.1). Genes: Ivd (PHANIT_R11725, A0A7L1UB92)
  3-methylbutanoyl-CoA + oxidized [electron-transfer flavoprotein] + H(+) = 3-methylbut-2-enoyl-CoA + reduced [electron-transfer flavoprotein] [RHEA:12276]
  butanoyl-CoA + oxidized [electron-transfer flavoprotein] + H(+) = (2E)-butenoyl-CoA + reduced [electron-transfer flavoprotein] [RHEA:24004]
  pentanoyl-CoA + oxidized [electron-transfer flavoprotein] + H(+) = (2E)-pentenoyl-CoA + reduced [electron-transfer flavoprotein] [RHEA:43456]
  hexanoyl-CoA + oxidized [electron-transfer flavoprotein] + H(+) = (2E)-hexenoyl-CoA + reduced [electron-transfer flavoprotein] [RHEA:43464]
Step 2 of 3: methylcrotonoyl-CoA carboxylase (EC 6.4.1.4). Genes: Mccc2 (PHANIT_R05721, A0A7L1UAV5), PHANIT_R01431 (A0A7L1UMV4)
  3-methylbut-2-enoyl-CoA + hydrogencarbonate + ATP = 3-methyl-(2E)-glutaconyl-CoA + ADP + phosphate + H(+) [RHEA:13589]

Pathway: L-leucine degradation (amino-acid degradation) in Phainopepla nitens.
